A KEGG organism pathway
Organism: Desulfomicrobium orale (Prokaryotes > Bacteria > Thermodesulfobacteriota > Desulfomicrobium)
Projected from a reference pathway through KEGG orthologs, so not all of it need apply to this organism.

Interactions and regulation (reference wiring, genes placed by orthology)
* Key: -> activation, -| inhibition, => induced expression, =| repressed expression, --- binding, -+- dissociation, ..> indirect effect, -/- lost interaction, ... state change.
* AXF15_07545 [cheA] -> AXF15_11040 [cheY]; AXF15_07560 [cheB] (phosphorylation)
* AXF15_07560 [cheB] -> AXF15_07550 [mcp] group (AXF15_07550 [mcp], AXF15_09475 [mcp], AXF15_09725 [mcp], AXF15_03135 [mcp]) (demethylation, inhibition)
* AXF15_07550 [mcp] group -> the complex of AXF15_07555 [cheW] + AXF15_07545 [cheA]
* AXF15_11040 [cheY] ..> the complex of AXF15_06165 [fliM] + AXF15_06280 [fliG]
* the complex of AXF15_06165 [fliM] + AXF15_06280 [fliG] ..> the complex of AXF15_06145 [motA] + AXF15_06150 [motB]/AXF15_06155 [motB]/AXF15_03885 [motB]
* AXF15_08575 [cheZ] -| AXF15_11040 [cheY] (dephosphorylation)
* AXF15_03920 [cheX] -| AXF15_11040 [cheY] (dephosphorylation)

Genes
* AXF15_07550: hypothetical protein [K03406]
* AXF15_09475: hypothetical protein [K03406]
* AXF15_09725: chemotaxis protein [K03406]
* AXF15_03135: hypothetical protein [K03406]
* AXF15_07545: hybrid sensor histidine kinase/response regulator [K03407; EC 2.7.13.3]
* AXF15_07555: chemotaxis protein CheW [K03408]
* AXF15_11040: histidine kinase [K03413]
* AXF15_08575: hypothetical protein [K03414]
* AXF15_03920: chemotaxis protein CheX [K03409]
* AXF15_07560: chemotaxis response regulator protein-glutamate methylesterase [K03412; EC 3.1.1.61, 3.5.1.44]
* AXF15_06280: flagellar motor switch protein FliG [K02410]
* AXF15_06165: flagellar motor switch protein FliM [K02416]
* AXF15_06145: flagellar motor protein MotP [K02556]
* AXF15_06150: hypothetical protein [K02557]
* AXF15_06155: hypothetical protein [K02557]
* AXF15_03885: hypothetical protein [K02557]

The pathway described above: Bacterial chemotaxis - Desulfomicrobium orale
KEGG pathway doa02030
Class: Cellular Processes > Cell motility
